A KEGG organism pathway
Organism: Corynebacterium liangguodongii (Prokaryotes > Bacteria > Actinomycetota > Corynebacterium)
The steps and any description are KEGG's general ones. This genome's genes are matched to them by orthology.

Reaction sequence 1
1. alpha-D-Glucose => alpha-D-Glucose 6-phosphate. ATP + alpha-D-Glucose <=> ADP + alpha-D-Glucose 6-phosphate (R01786, EC 2.7.1.2). Catalysed by glucokinase: C3E79_01425, C3E79_07645. Alternatively: Polyphosphate + alpha-D-Glucose <=> Polyphosphate + alpha-D-Glucose 6-phosphate (R02189, EC 2.7.1.63). Catalysed by polyphosphate glucokinase: C3E79_06390.
2. alpha-D-Glucose 6-phosphate <=> D-Fructose 6-phosphate (R13199, EC 5.3.1.9). Catalysed by glucose-6-phosphate isomerase: C3E79_03425.
3. D-Fructose 6-phosphate => D-Fructose 1,6-bisphosphate. ATP + D-Fructose 6-phosphate <=> ADP + D-Fructose 1,6-bisphosphate (R00756, EC 2.7.1.11). Catalysed by ATP-dependent phosphofructokinase / diphosphate-dependent phosphofructokinase: C3E79_04675.
4. D-Fructose 1,6-bisphosphate <=> Glycerone phosphate + D-Glyceraldehyde 3-phosphate (R01068, EC 4.1.2.13). Catalysed by fructose-bisphosphate aldolase, class II: C3E79_01405, C3E79_09705.
5. Glycerone phosphate <=> D-Glyceraldehyde 3-phosphate. D-Glyceraldehyde 3-phosphate <=> Glycerone phosphate (R01015, EC 5.3.1.1). Catalysed by triosephosphate isomerase (TIM): C3E79_05830.
6. D-Glyceraldehyde 3-phosphate <=> 3-Phospho-D-glyceroyl phosphate. D-Glyceraldehyde 3-phosphate + Orthophosphate + NAD+ <=> 3-Phospho-D-glyceroyl phosphate + NADH + H+ (R01061, EC 1.2.1.12). Catalysed by glyceraldehyde 3-phosphate dehydrogenase (phosphorylating): C3E79_03685, gap (C3E79_05840).
7. 3-Phospho-D-glyceroyl phosphate <=> 3-Phospho-D-glycerate. ATP + 3-Phospho-D-glycerate <=> ADP + 3-Phospho-D-glyceroyl phosphate (R01512, EC 2.7.2.3). Catalysed by phosphoglycerate kinase: pgk (C3E79_05835).
8. 3-Phospho-D-glycerate <=> 2-Phospho-D-glycerate. 2-Phospho-D-glycerate <=> 3-Phospho-D-glycerate (R01518, EC 5.4.2.11). Catalysed by 2,3-bisphosphoglycerate-dependent phosphoglycerate mutase: gpmA (C3E79_01240).
9. 2-Phospho-D-glycerate <=> Phosphoenolpyruvate. 2-Phospho-D-glycerate <=> Phosphoenolpyruvate + H2O (R00658, EC 4.2.1.11). Catalysed by enolase 1/2/3: C3E79_08065.
10. Phosphoenolpyruvate => Pyruvate. ATP + Pyruvate <=> ADP + Phosphoenolpyruvate (R00200, EC 2.7.1.40). Catalysed by pyruvate kinase: pyk (C3E79_07275).

Reaction sequence 2
1. Oxaloacetate => Phosphoenolpyruvate. GTP + Oxaloacetate <=> GDP + Phosphoenolpyruvate + CO2 (R00431, EC 4.1.1.32). Catalysed by phosphoenolpyruvate carboxykinase (GTP): C3E79_10405. Alternatively: ITP + Oxaloacetate <=> IDP + Phosphoenolpyruvate + CO2 (R00726, EC 4.1.1.32). Catalysed by phosphoenolpyruvate carboxykinase (GTP): C3E79_10405.
2. Phosphoenolpyruvate <=> 2-Phospho-D-glycerate. Reaction R00658 (C3E79_08065), as in step 9 of reaction sequence 1.
3. 2-Phospho-D-glycerate <=> 3-Phospho-D-glycerate. Reaction R01518 (gpmA), as in step 8 of reaction sequence 1.
4. 3-Phospho-D-glycerate <=> 3-Phospho-D-glyceroyl phosphate. Reaction R01512 (pgk), as in step 7 of reaction sequence 1.
5. 3-Phospho-D-glyceroyl phosphate <=> D-Glyceraldehyde 3-phosphate. Reaction R01061 (C3E79_03685, gap), as in step 6 of reaction sequence 1.
6. D-Glyceraldehyde 3-phosphate <=> Glycerone phosphate. Reaction R01015 (C3E79_05830), as in step 5 of reaction sequence 1.
7. Glycerone phosphate + D-Glyceraldehyde 3-phosphate <=> D-Fructose 1,6-bisphosphate. Reaction R01068 (C3E79_01405, C3E79_09705), as in step 4 of reaction sequence 1.
8. D-Fructose 1,6-bisphosphate => D-Fructose 6-phosphate. D-Fructose 1,6-bisphosphate + H2O <=> D-Fructose 6-phosphate + Orthophosphate (R00762, EC 3.1.3.11). Catalysed by fructose-1,6-bisphosphatase II: glpX (C3E79_03925).

Reaction sequence 3
1. Pyruvate + Thiamin diphosphate => 2-(alpha-Hydroxyethyl)thiamine diphosphate. Pyruvate + Thiamin diphosphate <=> 2-(alpha-Hydroxyethyl)thiamine diphosphate + CO2 (R00014, EC 1.2.4.1). Catalysed by pyruvate dehydrogenase E1 component: aceE (C3E79_07940).
2. 2-(alpha-Hydroxyethyl)thiamine diphosphate + Enzyme N6-(lipoyl)lysine <=> [Dihydrolipoyllysine-residue acetyltransferase] S-acetyldihydrolipoyllysine + Thiamin diphosphate (R03270, EC 1.2.4.1). Catalysed by pyruvate dehydrogenase E1 component: aceE.
3. [Dihydrolipoyllysine-residue acetyltransferase] S-acetyldihydrolipoyllysine <=> Acetyl-CoA + Enzyme N6-(dihydrolipoyl)lysine. Acetyl-CoA + Enzyme N6-(dihydrolipoyl)lysine <=> CoA + [Dihydrolipoyllysine-residue acetyltransferase] S-acetyldihydrolipoyllysine (R02569, EC 2.3.1.12). Catalysed by pyruvate dehydrogenase E2 component (dihydrolipoyllysine-residue acetyltransferase): C3E79_07730.
Alternative to steps 1-3: Pyruvate => Acetyl-CoA. Pyruvate + CoA + NAD+ <=> Acetyl-CoA + CO2 + NADH + H+ (R00209, EC 1.2.1.104). Catalysed by pyruvate dehydrogenase E1 component: aceE; dihydrolipoyl dehydrogenase: lpdA (C3E79_01145); pyruvate dehydrogenase E2 component (dihydrolipoyllysine-residue acetyltransferase): C3E79_07730.
4. Enzyme N6-(dihydrolipoyl)lysine <=> Enzyme N6-(lipoyl)lysine. Enzyme N6-(dihydrolipoyl)lysine + NAD+ <=> Enzyme N6-(lipoyl)lysine + NADH + H+ (R07618, EC 1.8.1.4). Catalysed by dihydrolipoyl dehydrogenase: lpdA.

Further reactions
beta-D-Glucose => beta-D-Glucose 6-phosphate. ATP + beta-D-Glucose <=> ADP + beta-D-Glucose 6-phosphate (R01600, EC 2.7.1.2). Catalysed by glucokinase: C3E79_01425, C3E79_07645.
beta-D-Glucose => beta-D-Glucose 6-phosphate. Polyphosphate + beta-D-Glucose <=> Polyphosphate + beta-D-Glucose 6-phosphate (R02187, EC 2.7.1.63). Catalysed by polyphosphate glucokinase: C3E79_06390.
alpha-D-Glucose 6-phosphate <=> beta-D-Glucose 6-phosphate (R02739, EC 5.3.1.9). Catalysed by glucose-6-phosphate isomerase: C3E79_03425.
alpha-D-Glucose 6-phosphate <=> beta-D-Fructose 6-phosphate (R02740, EC 5.3.1.9). Catalysed by glucose-6-phosphate isomerase: C3E79_03425.
D-Fructose 6-phosphate <=> D-Fructose 1,6-bisphosphate. Diphosphate + D-Fructose 6-phosphate <=> Orthophosphate + D-Fructose 1,6-bisphosphate (R00764, EC 2.7.1.90). Catalysed by ATP-dependent phosphofructokinase / diphosphate-dependent phosphofructokinase: C3E79_04675.
Acetate => Acetyl-CoA. ATP + Acetate + CoA <=> AMP + Diphosphate + Acetyl-CoA (R00235, EC 6.2.1.1). Catalysed by acetyl-CoA synthetase: C3E79_03750.
(S)-Lactate <=> Pyruvate. (S)-Lactate + NAD+ <=> Pyruvate + NADH + H+ (R00703, EC 1.1.1.27). Catalysed by L-lactate dehydrogenase: C3E79_04345.
D-Glucose 1-phosphate <=> alpha-D-Glucose 6-phosphate (R00959, EC 5.4.2.2). Catalysed by phosphoglucomutase: C3E79_08975.

Name of this pathway: Glycolysis / Gluconeogenesis - Corynebacterium liangguodongii
KEGG pathway clia00010
Class: Metabolism > Carbohydrate metabolism

Glycolysis is the process of converting glucose into pyruvate and generating small amounts of ATP (energy) and NADH (reducing power). It is a central pathway that produces important precursor metabolites: six-carbon compounds of glucose-6P and fructose-6P and three-carbon compounds of glycerone-P, glyceraldehyde-3P, glycerate-3P, phosphoenolpyruvate, and pyruvate. Acetyl-CoA, another important precursor metabolite, is produced by oxidative decarboxylation of pyruvate. When the enzyme genes of this pathway are examined in completely sequenced genomes, the reaction steps of three-carbon compounds from glycerone-P to pyruvate form a conserved core module, which is found in almost all organisms and which sometimes contains operon structures in bacterial genomes. Gluconeogenesis is a synthesis pathway of glucose from noncarbohydrate precursors. It is essentially a reversal of glycolysis with minor variations of alternative paths.

Modules complete in this genome
Glycolysis, core module involving three-carbon compounds (M00002)
Gluconeogenesis, oxaloacetate => fructose-6P (M00003)
Glycolysis (Embden-Meyerhof pathway), glucose => pyruvate (M00001)
Pyruvate oxidation, pyruvate => acetyl-CoA (M00307)
